DUMP biosynthesis in Neolamprologus brichardi

Class: Pyrimidine metabolism. Proteins placed by automatic annotation (unreviewed entries).

Sub-pathway: dUMP from dCTP (dUTP route)
Step 2 of 2: dUTP diphosphatase (EC 3.6.1.23). Genes: ENSNBRG00000022889.1 (A0A3Q4I173)
  dUTP + H2O = dUMP + diphosphate + H(+) [RHEA:10248]
